A KEGG organism pathway
Organism: Lentibacillus amyloliquefaciens (Prokaryotes > Bacteria > Bacilli > Lentibacillus)
Genes are placed on KEGG's reference pathway by orthology. The organism may not use every step.

## Genes
AOX59_09420: hypothetical protein [K02342; EC 2.7.7.7]
AOX59_06845: DNA polymerase III subunit alpha [K02337; EC 2.7.7.7]
polC (AOX59_01930): DNA polymerase III subunit alpha [K03763; EC 2.7.7.7]
AOX59_13365: DNA polymerase III subunit gamma/tau [K02343; EC 2.7.7.7]
AOX59_13315: DNA polymerase III subunit delta' [K02341; EC 2.7.7.7]
AOX59_05685: DNA polymerase III subunit delta [K02340; EC 2.7.7.7]
AOX59_13715: DNA polymerase III subunit beta [K02338; EC 2.7.7.7]
AOX59_13865: replicative DNA helicase [K02314; EC 5.6.2.3]
AOX59_05525: DNA primase [K02316; EC 2.7.7.101]
AOX59_03365: single-stranded DNA-binding protein [K03111]
AOX59_13820: single-stranded DNA-binding protein [K03111]
AOX59_17565: hypothetical protein [K03469; EC 3.1.26.4]
rnhA (AOX59_14330): ribonuclease H [K03469; EC 3.1.26.4]
AOX59_01845: ribonuclease HII [K03470; EC 3.1.26.4]
AOX59_06300: ribonuclease HIII [K03471; EC 3.1.26.4]
AOX59_06760: DNA polymerase I [K02335; EC 2.7.7.7]
ligA (AOX59_10815): DNA ligase (NAD(+)) LigA [K01972; EC 6.5.1.2]

The pathway described above: DNA replication - Lentibacillus amyloliquefaciens
KEGG pathway lao03030
Class: Genetic Information Processing > Replication and repair
